Downstream TCR signaling

Organism: Mus musculus
Source: Reactome R-MMU-202424

Inferred computationally, by protein orthology, from the curated human pathway; names of forms and residue numbers follow that pathway's proteins.

References, PMID: 15084594

Part of: TCR signaling

Steps, following the curated links (steps without a link are placed after those that make their inputs):

Reaction 1: Recruitment of PI3K to plasma membrane
Reaction: PI3K [cytosol] + phospho-Trat1 [plasma membrane] → PI3K bound to TRAT [plasma membrane]
Where:
  PI3K = complex of PI3K-catalytic subunit, PI3K-regulatory subunit
  PI3K-catalytic subunit = any of Pik3ca, PIK3CB
  PI3K-regulatory subunit = any of PIK3R1, PIK3R2
  phospho-Trat1: with O4'-phospho-L-tyrosine at 63, O4'-phospho-L-tyrosine at 79, O4'-phospho-L-tyrosine at 110
  PI3K bound to TRAT = complex of PI3K, phospho-Trat1
References, PMID: 16612002, 9687533, 12660731
Follows, from another pathway: PLC-gamma1 hydrolyses PIP2 (in Generation of second messenger molecules)
Next: step 2
Leads on, in another pathway, to: PI3K phosphorylates PIP2 to PIP3 (in PI3K/AKT Signaling)

Reaction 2: PI3K bound to TRAT1 phosphorylates PIP2 to PIP3
Reaction: ATP [cytosol] + PIP2 [plasma membrane] → PIP3 [plasma membrane] + ADP [cytosol]
Catalyst: PI3K bound to TRAT [plasma membrane], 1-phosphatidylinositol-4,5-bisphosphate 3-kinase activity (active unit: Pik3ca) (EC 2.7.1.153)
Where:
  PIP2 = 1-phosphatidyl-1D-myo-inositol 4,5-bisphosphate(5-)
  PIP3 = 1-phosphatidyl-1D-myo-inositol 3,4,5-trisphosphate(7-)
References, PMID: 12660731
Next: step 3, step 4
Leads on, in another pathway, to: PIP3 recruits PDK1 and AKT to the membrane (in G beta:gamma signalling through PI3Kgamma); PIP3 recruits PDPK1 to the membrane (in GPVI-mediated activation cascade); PIP3 recruits AKT to the membrane (in CD28 dependent PI3K/Akt signaling)

Reaction 3: Hydrolysis of PIP3 to PI(3,4)P2
Reaction: PIP3 [plasma membrane] + H2O [cytosol] → PI(3,4)P2 [plasma membrane] + Pi [cytosol]
Catalyst: INPP5D [cytosol], phosphatidylinositol-3,4,5-trisphosphate 3-phosphatase activity (EC 3.1.3.67)
Where:
  PI(3,4)P2 = 1-phosphatidyl-1D-myo-inositol 3,4-bisphosphate
References, PMID: 11884229, 10716940
Next: step 4

Reaction 4: Translocation of PDK1 to Plasma membrane
Reaction: PIP3, PI(3,4)P2 [plasma membrane] + PDPK1 [cytosol] → PDK1:PIP2,PIP3 [plasma membrane]
Where:
  PIP3, PI(3,4)P2 = any of PIP3, PI(3,4)P2
  PDK1:PIP2,PIP3 = complex of PDPK1, PIP3, PI(3,4)P2
References, PMID: 10698680
Follows, from another pathway: CD28 bound PI3K phosphorylates PIP2 to PIP3 (in CD28 dependent PI3K/Akt signaling); Phosphorylation of PIP2 to PIP3 by PI3K (in Role of LAT2/NTAL/LAB on calcium mobilization)
Next: step 5

Reaction 5: Translocation of PKC theta to plasma membrane
Reaction: DAGs [plasma membrane] + PRKCQ [cytosol] → PKC-theta (open): DAG [plasma membrane]
Where:
  DAGs = diglyceride
  PKC-theta (open): DAG = complex of DAGs, PRKCQ
References, PMID: 17548359, 12473184, 16978534, 11358993
Follows, from another pathway: Hydrolysis of PIP2 by PLCG (in FCERI mediated Ca+2 mobilization)
Next: step 6
Leads on, in another pathway, to: Phosphorylation of PKC-theta (in FCERI mediated NF-kB activation)

Reaction 6: Change of PKC theta conformation
Reaction: ATP [cytosol] + PKC-theta (open): DAG [plasma membrane] → ADP [cytosol] + p-Y90-PKC-theta:DAG [plasma membrane]
Catalyst: Antigen-bearing MHC Class II :TCR complex:CD4: Lck phosphorylated at Tyr394 [plasma membrane], protein tyrosine kinase activity (EC 2.7.10.2)
Where:
  p-Y90-PKC-theta:DAG = complex of DAGs, p-Y90-PRKCQ (Prkcq)
  p-Y90-PRKCQ (Prkcq): with O4'-phospho-L-tyrosine at 90
  Antigen-bearing MHC Class II :TCR complex:CD4: Lck phosphorylated at Tyr394 = complex of p-Y394-LCK (Lck), MHC Class II bearing antigen peptide, CD4, T-cell receptor complex
  p-Y394-LCK (Lck): with O4'-phospho-L-tyrosine at 394
  MHC Class II bearing antigen peptide = complex of MHC class II alpha/beta dimer, MHC class II epitopes
  MHC class II alpha/beta dimer = complex of HLA II beta chain, HLA II alpha chain
  HLA II beta chain = any of H2-Ab1(33-261), Homologues of HLA class II histocompatibility antigen, DR beta 4 chain
  Homologues of HLA class II histocompatibility antigen, DR beta 4 chain = any of H2-Eb1, H2-Eb2
  HLA II alpha chain = any of H2-Aa(24-255), H2-Ea
  T-cell receptor complex = complex of 2 CD247-1, CD3 epsilon delta, CD3 epsilon gamma, T-cell receptor
  CD3 epsilon delta = complex of CD3E, CD3D
  CD3 epsilon gamma = complex of CD3E, CD3G
  T-cell receptor = complex of TCR chain alpha, TCR chain beta
  TCR chain alpha = any of TRAC, Trav19, Trav16
  TCR chain beta = any of Homologues of TRBC1, Trbv16
  Homologues of TRBC1 = any of A0A075B5J3, Trbc2
References, PMID: 12473184, 16978534
Next: step 7

Reaction 7: Phosphorylation of PKC theta
Reaction: 3 ATP [cytosol] + p-Y90-PKC-theta:DAG [plasma membrane] → Active PKC theta bound to DAG [plasma membrane] + 3 ADP [cytosol]
Catalyst: PDK1:PIP2,PIP3 [plasma membrane], protein serine/threonine kinase activity (EC 2.7.11.-)
Where:
  Active PKC theta bound to DAG = complex of DAGs, p-Y90,T538,S676,S695-PRKCQ (Prkcq)
  p-Y90,T538,S676,S695-PRKCQ (Prkcq): with O4'-phospho-L-tyrosine at 90, O-phospho-L-threonine at 538, O-phospho-L-serine at 676, O-phospho-L-serine at 695
References, PMID: 12473184, 16978534
Next: step 8

Reaction 8: Translocation of CARMA1 to Plasma membrane
Reaction: PDK1:PIP2,PIP3 [plasma membrane] + CARD11 [cytosol] → CARMA1 bound to PDK1 [plasma membrane]
Where:
  CARMA1 bound to PDK1 = complex of PDK1:PIP2,PIP3, CARD11
References, PMID: 17468049, 15122200, 15541657
Next: step 9

Reaction 9: Phosphorylation of CARMA1
Reaction: ATP [cytosol] + CARMA1 bound to PDK1 [plasma membrane] → ADP [cytosol] + Activated CARMA1 [plasma membrane]
Catalyst: Active PKC theta bound to DAG [plasma membrane], protein serine/threonine kinase activity (EC 2.7.11.-)
Where:
  Activated CARMA1 = complex of phospho-Card11 {O-phospho-L-serine at 559}, PDK1:PIP2,PIP3
References, PMID: 17468049, 16356855, 16356853
Next: step 10

Reaction 10: Oligomerization of CARMA1
Reaction: 2 phospho-Card11 {O-phospho-L-serine at 559} [cytosol] + Activated CARMA1 [plasma membrane] → CARMA1 trimer [plasma membrane]
Where:
  CARMA1 trimer = complex of 3 phospho-Card11 {O-phospho-L-serine at 559}, PDK1:PIP2,PIP3
References, PMID: 15541657
Next: step 11

Reaction 11: Interaction of Bcl10 to CARMA1
Reaction: CARMA1 trimer [plasma membrane] + Bcl10 [cytosol] → Bcl10 bound to CARMA1 [plasma membrane]
Where:
  Bcl10 bound to CARMA1 = complex of CARMA1 trimer, Bcl10
References, PMID: 17468049, 15122200
Next: step 12

Reaction 12: Phosphorylation of Bcl10
Reaction: ATP [cytosol] + Bcl10 bound to CARMA1 [plasma membrane] → Phosphorylated Bcl10 bound to CARMA1 and RIP2 [plasma membrane] + ADP [cytosol]
Catalyst: RIPK2 [cytosol], protein serine/threonine kinase activity (EC 2.7.11.-)
Where:
  Phosphorylated Bcl10 bound to CARMA1 and RIP2 = complex of CARMA1 trimer, phospho-Bcl10
  phospho-Bcl10: with phosphorylated residue
References, PMID: 17468049
Next: step 13

Reaction 13: Oligomerization of Bcl10
Reaction: Phosphorylated Bcl10 bound to CARMA1 and RIP2 [plasma membrane] + 2 phospho-Bcl10 [cytosol] → Bcl10 trimer bound to CARMA1 trimer [plasma membrane]
Where:
  Bcl10 trimer bound to CARMA1 trimer = complex of CARMA1 trimer, 3 phospho-Bcl10
References, PMID: 15122200
Next: step 14

Reaction 14: Interaction and oligomerization of MALT1 to Bcl10
Reaction: Bcl10 trimer bound to CARMA1 trimer [plasma membrane] + MALT1 trimer [cytosol] → MALT1 trimer bound to Bcl10 and CARMA1 trimer [plasma membrane]
Where:
  MALT1 trimer = complex of 3 MALT1
  MALT1 trimer bound to Bcl10 and CARMA1 trimer = complex of Bcl10 trimer bound to CARMA1 trimer, MALT1 trimer
References, PMID: 15125833
Next: step 15

Reaction 15: Translocation of TRAF6 to CBM complex
Reaction: 3 TRAF6 [cytosol] + MALT1 trimer bound to Bcl10 and CARMA1 trimer [plasma membrane] → TRAF6 trimer bound to CBM complex [plasma membrane]
Where:
  TRAF6 trimer bound to CBM complex = complex of 3 TRAF6, MALT1 trimer bound to Bcl10 and CARMA1 trimer
References, PMID: 15125833
Next: step 16

Reaction 16: Auto-ubiquitination of TRAF6
Reaction: 3 K63polyUb [cytosol] + TRAF6 trimer bound to CBM complex [plasma membrane] + 3 UBE2N:UBE2V1 [cytosol] → 3 UBE2N:UBE2V1 [cytosol] + Ub-TRAF6 trimer bound to CBM complex [plasma membrane]
Catalyst: TRAF6 trimer bound to CBM complex [plasma membrane], ubiquitin-protein transferase activity (active unit: TRAF6) (EC 6.3.2.19)
Where:
  UBE2N:UBE2V1 = complex of UBE2N, UBE2V1
  Ub-TRAF6 trimer bound to CBM complex = complex of 3 K63polyUb-TRAF6, MALT1 trimer bound to Bcl10 and CARMA1 trimer
  K63polyUb-TRAF6: with ubiquitinylated lysine at 124
References, PMID: 17135271
Next: step 17

Reaction 17: Activation of TAK1-TAB2 complex
Reaction: 2 ATP [cytosol] + TAB2/TAK1 complex [cytosol] + Ub-TRAF6 trimer bound to CBM complex [plasma membrane] → 2 ADP [cytosol] + TAK1/TAB2 complex bound to TRAF6/CBM complex [plasma membrane]
Catalyst: TAB2/TAK1 complex [cytosol], protein serine/threonine kinase activity (active unit: p-MAP3K7 (Map3k7)) (EC 2.7.11.-)
Where:
  TAB2/TAK1 complex = complex of p-MAP3K7 (Map3k7), TAB2
  p-MAP3K7 (Map3k7): with phosphorylated residue
  TAK1/TAB2 complex bound to TRAF6/CBM complex = complex of Ub-TRAF6 trimer bound to CBM complex, phosphorylated TAK1 bound to TAB2
  phosphorylated TAK1 bound to TAB2 = complex of TAB2, p-T184,T187-MAP3K7 (Map3k7)
  p-T184,T187-MAP3K7 (Map3k7): with O-phospho-L-threonine at 184, O-phospho-L-threonine at 187
References, PMID: 17496917, 15125833, 16056267
Next: step 18

Reaction 18: Activation of IKK complex
Reaction: CHUK:IKBKB:IKBKG + 2 ATP → 2 ADP + CHUK:p-S177,S181-IKBKB:IKBKG
Location: cytosol
Catalyst: TAK1/TAB2 complex bound to TRAF6/CBM complex [plasma membrane], protein serine/threonine kinase activity (active unit: p-T184,T187-MAP3K7 (Map3k7)) (EC 2.7.11.-)
Where:
  CHUK:IKBKB:IKBKG = complex of CHUK, IKBKB, IKBKG
  CHUK:p-S177,S181-IKBKB:IKBKG = complex of CHUK, p-S177,S181-IKBKB (Ikbkb), IKBKG
  p-S177,S181-IKBKB (Ikbkb): with O-phospho-L-serine at 177, O-phospho-L-serine at 181
References, PMID: 17047224
Next: step 19

Reaction 19: Ubiquitination of NEMO by TRAF6
Reaction: K63polyUb + UBE2N:UBE2V1 + CHUK:p-S177,S181-IKBKB:IKBKG → CHUK:p-S177,S181-IKBKB:pUb-IKBKG + UBE2N:UBE2V1
Location: cytosol
Catalyst: Ub-TRAF6 trimer bound to CBM complex [plasma membrane], ubiquitin-protein transferase activity (active unit: K63polyUb-TRAF6) (EC 6.3.2.19)
Where:
  CHUK:p-S177,S181-IKBKB:pUb-IKBKG = complex of K63polyUb-IKBKG (Ikbkg), CHUK, p-S177,S181-IKBKB (Ikbkb)
  K63polyUb-IKBKG (Ikbkg): with ubiquitinylated lysine at 321, ubiquitinylated lysine at 325, ubiquitinylated lysine at 326, ubiquitinylated lysine
References, PMID: 17047224, 19136968, 17728323
Follows, from another pathway: Phosphorylation of IKK-beta by TAK1 (in FCERI mediated NF-kB activation); K63polyUb-p-3T,1S-TAK1 phosphorylates IKK-beta (in CLEC7A (Dectin-1) signaling)
Next: step 20

Reaction 20: p-S177,S181-IKKB:IKKA:pUb-NEMO phosphorylates IkB-alpha:NF-kB
Reaction: IkB(alpha):NF-kB complex + 2 ATP → 2 ADP + p-S32,36-IkB-alpha:NF-kB complex
Location: cytosol
Catalyst: CHUK:p-S177,S181-IKBKB:pUb-IKBKG, protein serine/threonine kinase activity (active unit: p-S177,S181-IKBKB (Ikbkb)) (EC 2.7.11.-)
Where:
  IkB(alpha):NF-kB complex = complex of NFKB1(1-433):RELA, NFKBIA
  NFKB1(1-433):RELA = complex of RELA, NFKB1(1-433)
  p-S32,36-IkB-alpha:NF-kB complex = complex of NFKB1(1-433):RELA, phospho-Nfkbia {O-phospho-L-serine at 32, O-phospho-L-serine at 36}
References, PMID: 17363905, 10837071, 15371334, 8601309, 15145317, 9252186
Next: step 21
Leads on, in another pathway, to: NF-kB migrates to the nucleus and turns on transcription (in NF-kB is activated and signals survival)

Reaction 21: beta-TRCP ubiquitinates IkB-alpha in p-S32,33-IkB-alpha:NF-kB complex
Reaction: 4 K48-Ub + p-S32,36-IkB-alpha:NF-kB complex + CUL1:FBXW11:SKP1 + UBE2D2,UBE2D1,(CDC34) → K48PolyUb-K21,22-p-S32,36-IkBA:NF-kB complex + CUL1:FBXW11:SKP1 + UBE2D2,UBE2D1,(CDC34)
Location: cytosol
Catalyst: CUL1:FBXW11:SKP1, ubiquitin-protein transferase activity (EC 6.3.2.19)
Where:
  K48-Ub = any of K48-Ubiquitin (Uba52), K48-Ubiquitin (Ubb 1), K48-Ubiquitin (Pps27a) (Rps27a), Ub-124-UBB(77-152) (Rps27a), K48-Ubiquitin (Ubc 1), K48-Ubiquitin (Ubc 2), K48-Ubiquitin (Ubc 3), K48-Ubiquitin related 1 (Ubc r1), K48-Ubiquitin (Ubc 4), K48-Ubiquitin (Ubc 5), K48-Ubiquitin (Ubc 6), K48-Ubiquitin (Ubc 7), K48-Ubiquitin (Ubc 8)
  K48-Ubiquitin (Uba52): with ubiquitinylated lysine at 48
  K48-Ubiquitin (Ubb 1): with ubiquitinylated lysine at 48
  K48-Ubiquitin (Pps27a) (Rps27a): with ubiquitinylated lysine at 48
  Ub-124-UBB(77-152) (Rps27a): with ubiquitinylated lysine at 124
  K48-Ubiquitin (Ubc 1): with ubiquitinylated lysine at 48
  K48-Ubiquitin (Ubc 2): with ubiquitinylated lysine at 124
  K48-Ubiquitin (Ubc 3): with ubiquitinylated lysine at 200
  K48-Ubiquitin related 1 (Ubc r1): with ubiquitinylated lysine at 276
  K48-Ubiquitin (Ubc 4): with ubiquitinylated lysine at 352
  K48-Ubiquitin (Ubc 5): with ubiquitinylated lysine at 428
  K48-Ubiquitin (Ubc 6): with ubiquitinylated lysine at 504
  K48-Ubiquitin (Ubc 7): with ubiquitinylated lysine at 580
  K48-Ubiquitin (Ubc 8): with ubiquitinylated lysine at 656
  CUL1:FBXW11:SKP1 = complex of Fbxw11, SKP1, Cul1
  UBE2D2,UBE2D1,(CDC34) = any of UBE2D2 (Ube2d2a), Ube2d1, CDC34
  K48PolyUb-K21,22-p-S32,36-IkBA:NF-kB complex = complex of NFKB1(1-433):RELA, phospho-Nfkbia {O-phospho-L-serine at 32, O-phospho-L-serine at 36, ubiquitinylated lysine at 21, ubiquitinylated lysine at 22}
References, PMID: 7479976, 14514672, 8649784, 7479848, 8550590, 10918611, 9990853, 20347421
Next: step 22

Reaction 22: 26S proteasome processes K48PolyUb-K21,22-p-S32,36-IkBA:NF-kB complex to form NF-kB complex
Reaction: K48PolyUb-K21,22-p-S32,36-IkBA:NF-kB complex → NFKB1(1-433):RELA
Location: cytosol
Catalyst: 26S proteasome, endopeptidase activity
Where:
  26S proteasome = complex of 19S regulatory particle, 20S core particle
  19S regulatory particle = complex of 19S RP base, 19S RP lid
  19S RP base = complex of Adrm1, PSMC2:PSMC1:PSMD2, Psmd1, Psmc4:Psmc5, PSMC3:PSMC6
  PSMC2:PSMC1:PSMD2 = complex of Psmd2, PSMC2:PSMC1
  PSMC2:PSMC1 = complex of Psmc1, PSMC2
  Psmc4:Psmc5 = complex of Psmc4, Psmc5
  PSMC3:PSMC6 = complex of PSMC3, Psmc6
  19S RP lid = complex of PSMD8, 19S RP lid particle 2
  19S RP lid particle 2 = complex of 19S RP Lid Module 1, 19S RP lid particle 3
  19S RP Lid Module 1 = complex of PSMD7:PSMD12:PSMD13:PSMD14, Psmd11
  PSMD7:PSMD12:PSMD13:PSMD14 = complex of Psmd14, Psmd12, Psmd13, PSMD7
  19S RP lid particle 3 = complex of PSMD3, Ghost homologue of SEM1, Psmd6
  20S core particle = complex of 2 20S CP outer ring, 2 20S CP inner ring
  20S CP outer ring = complex of Psma3, Psma2, Psma1, Psma6, Psma4, Psma5, PSMA7
  20S CP inner ring = complex of PSMB1, Psmb4, PSMB5, Psmb7, PSMB6, Psmb2, Psmb3
References, PMID: 9362451, 9990853, 27203180, 24854014
Follows, from another pathway: SCF-beta-TRCP ubiquitinates p-7S-p100:RELB in active NIK:p-176,S180-IKKA dimer:p-7S-p100:SCF-beta-TRCP (in Dectin-1 mediated noncanonical NF-kB signaling)
Next: step 23

Reaction 23: Released NF-kB complex is transported to the nucleus
Reaction: NFKB1(1-433):RELA [cytosol] → NFKB1(1-433):RELA [nucleoplasm]
References, PMID: 17072321

Reaction 24: PTEN dephosphorylates PIP3
Reaction: PIP3 [plasma membrane] + H2O [cytosol] → PIP2 [plasma membrane] + Pi [cytosol]
Catalyst: PTEN [cytosol], phosphatidylinositol-3,4,5-trisphosphate 3-phosphatase activity (EC 3.1.3.67)
References, PMID: 10555148, 8681945, 9811831, 12808147, 9593664
Follows, from another pathway: PI(4,5)P2 is phosphorylated to PI(3,4,5)P3 by PIK3C[1] at the plasma membrane (in Synthesis of PIPs at the plasma membrane); PI(3,4)P2 is phosphorylated to PI(3,4,5)P3 by PIP5K1A-C at the plasma membrane (in Synthesis of PIPs at the plasma membrane); PI3K produces PIP3 and other phosphatidyl inositides (in PI3K/AKT activation); PI3K phosphorylates PIP2 to PIP3 (in PI3K/AKT Signaling)
Leads on, in another pathway, to: PI(4,5)P2 is hydrolysed to I(1,4,5)P3 and DAG by cytosolic PLC[2] at the plasma membrane (in Synthesis of IP3 and IP4 in the cytosol); PI(4,5)P2 is phosphorylated to PI(3,4,5)P3 by PIK3C[1] at the plasma membrane (in Synthesis of PIPs at the plasma membrane); PI(4,5)P2 is dephosphorylated to PI4P by SYNJ/INPP5[1] at the plasma membrane (in Synthesis of PIPs at the plasma membrane); PI(4,5)P2 is hydrolysed to I(1,4,5)P3 and DAG by tethered PLC[1] at the plasma membrane (in Synthesis of IP3 and IP4 in the cytosol); PI(4,5)P2, PI(3,4)P2 and PI(3,4,5)P3 are dephosphorylated to PI5P, PI3P and PI(3,4)P by INPP5F at the endosome membrane (in Synthesis of PIPs at the early endosome membrane)

Members (82): A0A075B5J3, Adrm1, Bcl10, Card11, Cd247, Cd3d, Cd3e, Cd3g, Cd4, Cdc34, Chuk, Cul1, Fbxw11, H2-Aa, H2-Ab1, H2-Ea, H2-Eb1, H2-Eb2, Ikbkb, Ikbkg, Inpp5d, Lck, Malt1, Map3k7, Nfkb1, Nfkbia, Pdpk1, Pik3ca, Pik3cb, Pik3r1, Pik3r2, Prkcq, Psma1, Psma2, Psma3, Psma4, Psma5, Psma6, Psma7, Psmb1, Psmb2, Psmb3, Psmb4, Psmb5, Psmb6, Psmb7, Psmc1, Psmc2, Psmc3, Psmc4, Psmc5, Psmc6, Psmd1, Psmd11, Psmd12, Psmd13, Psmd14, Psmd2, Psmd3, Psmd6, Psmd7, Psmd8, Pten, Rela, Ripk2, Rps27a, Skp1, Tab2, Trac, Traf6, Trat1, Trav16, Trav19, Trbc2, Trbv16, Uba52, Ubb, Ubc, Ube2d1, Ube2d2a, Ube2n, Ube2v1